Protein homeostasis > protein quality control > Hsp90 chaperone system
Olea europaea, MapMan bin assignment (PLAZA 5.0)

Identifier: 19.1.6
Parent bin: Protein homeostasis > protein quality control
Child terms with annotated genes: Protein homeostasis > protein quality control > Hsp90 chaperone system > chaperone (Hsp90) (11); Protein homeostasis > protein quality control > Hsp90 chaperone system > Hsp90-co-chaperone (P23) (2); Protein homeostasis > protein quality control > Hsp90 chaperone system > Hsp90-co-chaperone (SGT1) (1)

Protein homeostasis > protein quality control > Hsp90 chaperone system > chaperone (Hsp90) (11):
- Oeu003149.1
- Oeu005467.1
- Oeu005469.1
- Oeu019700.1
- Oeu025142.1
- Oeu046282.1
- Oeu046944.1
- Oeu049854.1
- Oeu053921.1
- Oeu054590.1
- Oeu063632.3

Protein homeostasis > protein quality control > Hsp90 chaperone system > Hsp90-co-chaperone (P23) (2):
- Oeu046079.2
- Oeu063106.1

Protein homeostasis > protein quality control > Hsp90 chaperone system > Hsp90-co-chaperone (SGT1) (1):
- Oeu036893.1
